# External stimuli response > toxic compounds > arsenic > vacuolar sequestration > glutathione S-conjugate transporter

Organism: Citrus clementina
Source: MapMan bin assignment (PLAZA 5.0)

Genes assigned to this bin (2):
- LOC18052594 (ABC transporter C family member 12)
- LOC18052595 (ABC transporter C family member 2)

Identifier: 26.7.2.4.1
Parent bin: External stimuli response > toxic compounds > arsenic > vacuolar sequestration
